MapMan bin: Secondary metabolism > terpenoids > mevalonate pathway > phosphomevalonate kinase
Species: Actinidia chinensis
Database: MapMan bin assignment (PLAZA 5.0)
Identifier: 9.1.1.5
Parent bin: Secondary metabolism > terpenoids > mevalonate pathway

Genes assigned to this bin (6):
Actinidia29283 Actinidia29282 Actinidia24579 Actinidia18138 Actinidia27146 Actinidia14775
